Tetrahydrobiopterin biosynthesis in Rhizophagus irregularis DAOM 181602=DAOM 197198

Class: Cofactor biosynthesis. Proteins placed by automatic annotation (unreviewed entries).

Sub-pathway: tetrahydrobiopterin from 7,8-dihydroneopterin triphosphate
Step 1 of 3: 6-pyruvoyltetrahydropterin synthase (EC 4.2.3.12). Genes: GLOIN_2v1533588 (U9THK7)
  7,8-dihydroneopterin 3'-triphosphate = 6-pyruvoyl-5,6,7,8-tetrahydropterin + triphosphate + H(+) [RHEA:22048]
